Glycine biosynthesis in Methylobrevis pamukkalensis

Class: Amino-acid biosynthesis. Proteins placed by automatic annotation (unreviewed entries).

Sub-pathway: glycine from L-serine
Step 1 of 1: glycine hydroxymethyltransferase (EC 2.1.2.1). Genes: glyA1 (A6302_03891, A0A1E3GY18)
  (6R)-5,10-methylene-5,6,7,8-tetrahydrofolate + glycine + H2O = (6S)-5,6,7,8-tetrahydrofolate + L-serine [RHEA:15481]
